One subsystem of AGORA2 Lactobacillus gasseri ERR1203930, a genome-scale metabolic model of Lactobacillus gasseri ERR1203930, version 2.01: 7 reactions and 3 genes.
Reactions are grouped by the subsystem they have in other AGORA2 strains.

1. 2-Acetolactate pyruvate-lyase (carboxylating), EC 2.2.1.6
   (S)-2-Acetolactate + Thiamine diphosphate <-> Hydroxy ethyl Thiamin diphosphate + Pyruvate  (cytoplasm)
   Genes: ERR1203930.contigs.RAST.CDS.468 or ERR1203930.contigs.RAST.CDS.469

2. pyruvatethiamin diphosphate acetaldehydetransferase, EC 2.2.1.6
   H+ + Pyruvate + Thiamine diphosphate -> CO2 + Hydroxy ethyl Thiamin diphosphate  (cytoplasm)
   Genes: ERR1203930.contigs.RAST.CDS.468 or ERR1203930.contigs.RAST.CDS.469

3. Leucine Transaminase, EC 2.6.1.42, 2.6.1.6, 2.6.1.67
   2-Oxoglutarate + L-leucine <-> 4-methyl-2-oxopentanoate + L-glutamate  (cytoplasm)

4. 2-oxoisovalerate dehydrogenase (acylating; 4-methyl-2-oxopentaoate), EC 1.2.1.25
   4-methyl-2-oxopentanoate + CoA + NAD+ <-> CO2 + Isovaleryl-CoA + NADH  (cytoplasm)

5. ile-L[c]:nad[c]+ oxidoreductase(deaminating), EC 1.4.1.9
   H2O + L-isoleucine + NAD+ <-> 3-methyl-2-oxopentanoate + H+ + NADH + Ammonium  (cytoplasm)

6. 2-oxoisovalerate dehydrogenase (acylating; 3-methyl-2-oxopentanoate), EC 1.2.1.25
   3-methyl-2-oxopentanoate + CoA + NAD+ -> 2-methylbutanoyl-CoA(4-) + CO2 + NADH  (cytoplasm)

7. 2-Methylacetyl-CoA thiolase, EC 2.3.1.16
   2-methylacetoacetyl-CoA(4-) + CoA -> Acetyl-CoA + Propanoyl-CoA  (cytoplasm)
   Genes: ERR1203930.contigs.RAST.CDS.888

Genes: ERR1203930.contigs.RAST.CDS.468, ERR1203930.contigs.RAST.CDS.469, ERR1203930.contigs.RAST.CDS.888

Subsystem: Valine, leucine, and isoleucine metabolism